Homologous recombination - Denitratisoma sp. DHT3
KEGG pathway deni03440
Organism: Denitratisoma sp. DHT3 (Prokaryotes > Bacteria > Betaproteobacteria > Denitratisoma)
Genes are placed on KEGG's reference pathway by orthology. The organism may not use every step.
Only part of this genome's gene assignments is listed here.
Class: Genetic Information Processing > Replication and repair

## Genes
- pnp (B9N43_05670): polyribonucleotide nucleotidyltransferase [K00962; EC 2.7.7.8]
- B9N43_11390: DNA primase [K02316; EC 2.7.7.101]
- B9N43_14385: DNA polymerase III subunit alpha [K02337; EC 2.7.7.7]
- holB (B9N43_03680): DNA polymerase III subunit delta' [K02341; EC 2.7.7.7]
- priB (B9N43_10715): primosomal replication protein N [K02686]
- recA (B9N43_12040): recombination protein RecA [K03553]
- recD (B9N43_04925): exodeoxyribonuclease V alpha subunit [K03581; EC 3.1.11.5]
- recB (B9N43_04930): exodeoxyribonuclease V beta subunit [K03582; EC 3.1.11.5]
- recC (B9N43_04935): exodeoxyribonuclease V gamma subunit [K03583; EC 3.1.11.5]
- recQ (B9N43_05115): ATP-dependent DNA helicase RecQ [K03654; EC 5.6.2.4]
- recJ (B9N43_03105): single-stranded-DNA-specific exonuclease [K07462; EC 3.1.-.-]
